Glycogen biosynthesis in Actinoplanes utahensis

Class: Glycan biosynthesis. Proteins placed by automatic annotation (unreviewed entries).

Member: glucose-1-phosphate adenylyltransferase (EC 2.7.7.27). Genes: glgC (MB27_42090, A0A0A6WWZ7)
  alpha-D-glucose 1-phosphate + ATP + H(+) = ADP-alpha-D-glucose + diphosphate [RHEA:12120]
Member: maltokinase (EC 2.7.1.175). Genes: MB27_27125 (A0A0A6UK28)
  D-maltose + ATP = alpha-maltose 1-phosphate + ADP + H(+) [RHEA:31915]
Other members. Genes: glgB (MB27_27130, A0A0A6UFA6)
